Organism: Paucilactobacillus wasatchensis. Proteins placed by automatic annotation (unreviewed entries).

Sub-pathway: menaquinol from 1,4-dihydroxy-2-naphthoate
Step 2 of 2: demethylmenaquinone methyltransferase (EC 2.1.1.163). Genes: menG (WDC_0524, A0A0D1A828)
  a 2-demethylmenaquinol + S-adenosyl-L-methionine = a menaquinol + S-adenosyl-L-homocysteine + H(+) [RHEA:42640]

Not placed at a step:
Other members. Genes: WDC_0844 (A0A0D1A790)

Pathway: menaquinone biosynthesis (quinol/quinone metabolism) in Paucilactobacillus wasatchensis.
